Organism: Erigeron canadensis
Source: MapMan bin assignment (PLAZA 5.0)

Genes assigned to this bin (1):
- ECA240G4094

MapMan bin: Protein biosynthesis > ribosome biogenesis > rRNA biosynthesis > ITS1 rRNA removal > pre-rRNA processing endonuclease (NOB1)
Identifier: 17.1.1.8.3
Parent bin: Protein biosynthesis > ribosome biogenesis > rRNA biosynthesis > ITS1 rRNA removal
